One subsystem of EMBL GEMs Thermocrispum municipale DSM 44069, a genome-scale metabolic model of Thermocrispum municipale DSM 44069: 3 reactions and 3 genes.
The model file names no subsystems; reactions are grouped by the subsystem or pathway that their identifiers have in BiGG, VMH, KEGG or MetaCyc, so a group may be only a fragment of its pathway.

- AMP + Inorganic triphosphate <=> ADP + Diphosphate in the cytosol. Adenylate kinase (Inorganic triphosphate) (EC 2.7.4.3), encoded by WP_028852104.1.
- ATP + Ammonium + UTP => ADP + CTP + 2 H+ + Phosphate in the cytosol. CTP synthase  NH3 (EC 6.3.4.2), encoded by WP_028851349.1.
- H+ + H2O + 5-Methylcytosine <=> Ammonium + Thymine in the cytosol. 5-Methylcytosine aminohydrolase (EC 3.5.4.1), encoded by WP_028851489.1.

Subsystem: Nucleotide Metabolism